Pathway: Nicotinate and nicotinamide metabolism - Flavobacterium soyae
KEGG pathway fsf00760
Organism: Flavobacterium soyae (Prokaryotes > Bacteria > Bacteroidota > Flavobacterium)
Projected from a reference pathway through KEGG orthologs, so not all of it need apply to this organism.
Only part of this genome's gene assignments is listed here.
Class: Metabolism > Metabolism of cofactors and vitamins

[NAD biosynthesis, aspartate => quinolinate => NAD (module M00115, complete in this genome)]
1. L-Aspartate => Iminoaspartate. L-Aspartate + Oxygen <=> Iminoaspartate + Hydrogen peroxide (R00481, EC 1.4.3.16). Catalysed by L-aspartate oxidase: nadB (AABD74_15275).
2. Iminoaspartate => Quinolinate. Quinolinate + 2 H2O + Orthophosphate <=> Iminoaspartate + Glycerone phosphate (R04292, EC 2.5.1.72). Catalysed by quinolinate synthase: nadA (AABD74_15350).
3. Quinolinate => Nicotinate D-ribonucleotide. Nicotinate D-ribonucleotide + Diphosphate + CO2 <=> Quinolinate + 5-Phospho-alpha-D-ribose 1-diphosphate (R03348, EC 2.4.2.19). Catalysed by nicotinate-nucleotide pyrophosphorylase (carboxylating): nadC (AABD74_13585).
4. Nicotinate D-ribonucleotide <=> Deamino-NAD+. ATP + Nicotinate D-ribonucleotide <=> Diphosphate + Deamino-NAD+ (R03005, EC 2.7.7.18). Catalysed by nicotinate-nucleotide adenylyltransferase: nadD (AABD74_03620).
5. Deamino-NAD+ => NAD+. ATP + Deamino-NAD+ + Ammonia <=> AMP + Diphosphate + NAD+ (R00189, EC 6.3.1.5). Catalysed by NAD+ synthase: nadE (AABD74_08760).

[Further reactions]
Nicotinate D-ribonucleotide <=> Nicotinate. Nicotinate D-ribonucleotide + Diphosphate + ADP + Orthophosphate <=> Nicotinate + 5-Phospho-alpha-D-ribose 1-diphosphate + ATP + H2O + H+ (R01724, EC 6.3.4.21). Catalysed by nicotinate phosphoribosyltransferase: pncB (AABD74_12600).
Nicotinate D-ribonucleotide => Nicotinate D-ribonucleoside. Nicotinate D-ribonucleotide + H2O <=> Nicotinate D-ribonucleoside + Orthophosphate (R03346, EC 3.1.3.5). Catalysed by 5'/3'-nucleotidase: surE (AABD74_06935).
Nicotinamide D-ribonucleotide <=> NAD+. ATP + Nicotinamide D-ribonucleotide <=> Diphosphate + NAD+ (R00137, EC 2.7.7.18). Catalysed by nicotinate-nucleotide adenylyltransferase: nadD.
Nicotinamide D-ribonucleotide => Nicotinamide-beta-riboside. Nicotinamide D-ribonucleotide + H2O <=> Nicotinamide-beta-riboside + Orthophosphate (R02323, EC 3.1.3.5). Catalysed by 5'/3'-nucleotidase: surE.

[Modules complete in this genome]
NAD biosynthesis, aspartate => quinolinate => NAD (M00115)
